Chromatin organisation > post-translational histone modification > histone lysine methylation > class-I histone methyltransferase activities > PRC2 histone methylation complex > associated protein factors > PRC2-recruiting factor (TRB)
Arabidopsis thaliana, MapMan bin assignment (PLAZA 5.0)

Identifier: 12.3.3.2.1.2.1
Parent bin: Chromatin organisation > post-translational histone modification > histone lysine methylation > class-I histone methyltransferase activities > PRC2 histone methylation complex > associated protein factors

Genes assigned to this bin (3):
- TRB1 (telomere repeat binding factor 1)
- TRB2 (Homeodomain-like/winged-helix DNA-binding family protein)
- TRB3 (telomere repeat binding factor 3)
